Pathway: Teichoic acid biosynthesis - Paraclostridium sordellii
KEGG pathway psor00552
Organism: Paraclostridium sordellii (Prokaryotes > Bacteria > Clostridia > Paraclostridium)
Projected from a reference pathway through KEGG orthologs, so not all of it need apply to this organism.
Only part of this genome's gene assignments is listed here.
Class: Metabolism > Glycan biosynthesis and metabolism

Teichoic acids (TAs) are a class of cell surface glycopolymers found in the cell wall of Gram-positive bacteria. They are anionic polymers consisting of glycerol phosphate (GroP) or ribitol phosphate (RboP) repeat units linked by phosphodiester bonds. There are two types of teichoic acids: wall teichoic acid (WTA), which is attached to peptidoglycan by a disaccharide linkage unit, and lipoteichoic acid (LTA), which is attached to the plasma membrane by the Glc-DAG anchor. The repat units of both WTA and LTA may further be modified by glycosyl residues and/or D-alanine esters, generating structural variations.

Reactions
  di-trans,poly-cis-Undecaprenyl diphosphate => di-trans,poly-cis-Undecaprenyl phosphate. di-trans,poly-cis-Undecaprenyl diphosphate + H2O <=> di-trans,poly-cis-Undecaprenyl phosphate + Orthophosphate (R05627, EC 3.6.1.27). Catalysed by undecaprenyl-diphosphatase: RSJ16_04415; undecaprenyl-diphosphatase: RSJ16_03575.
  D-Alanine + (DAG)1 (Glc)2 (GlcNAc)1 (Gro)2 (*)1 (P)2 => (Ala)1 (DAG)1 (Glc)2 (GlcNAc)1 (Gro)2 (*)1 (P)2. ATP + D-Alanine + G13185 <=> AMP + Diphosphate + G13186 (R12812, EC 6.1.1.13). Catalysed by D-alanine--poly(phosphoribitol) ligase subunit 1: RSJ16_04125; D-alanine transfer protein: RSJ16_04120; D-alanine--poly(phosphoribitol) ligase subunit 2: RSJ16_04135.
  D-Alanine + (DAG)1 (Gal)2 (Glc)1 (Gro)2 (*)1 (P)2 => (Ala)1 (DAG)1 (Gal)2 (Glc)1 (Gro)2 (*)1 (P)2. ATP + D-Alanine + G13192 <=> AMP + Diphosphate + G13193 (R12904, EC 6.1.1.13). Catalysed by D-alanine--poly(phosphoribitol) ligase subunit 1: RSJ16_04125; D-alanine transfer protein: RSJ16_04120; D-alanine--poly(phosphoribitol) ligase subunit 2: RSJ16_04135.
  UDP-N-acetyl-D-glucosamine + di-trans,poly-cis-Undecaprenyl phosphate => N-Acetyl-alpha-D-glucosaminyl-diphospho-ditrans,octacis-undecaprenol. UDP-N-acetyl-D-glucosamine + di-trans,poly-cis-Undecaprenyl phosphate <=> N-Acetyl-alpha-D-glucosaminyl-diphospho-ditrans,octacis-undecaprenol + UMP (R12859, EC 2.7.8.33). Catalysed by UDP-GlcNAc:undecaprenyl-phosphate/decaprenyl-phosphate GlcNAc-1-phosphate transferase: RSJ16_14480.
  N-Acetyl-alpha-D-glucosaminyl-diphospho-ditrans,octacis-undecaprenol + UDP-N-acetyl-D-mannosamine => N-Acetyl-beta-D-mannosaminyl-(1->4)-N-acetyl-alpha-D-glucosaminyl-diphospho-ditrans,octacis-undecaprenol. UDP-N-acetyl-D-mannosamine + N-Acetyl-alpha-D-glucosaminyl-diphospho-ditrans,octacis-undecaprenol <=> N-Acetyl-beta-D-mannosaminyl-(1->4)-N-acetyl-alpha-D-glucosaminyl-diphospho-ditrans,octacis-undecaprenol + UDP (R06129, EC 2.4.1.187). Catalysed by N-acetylglucosaminyldiphosphoundecaprenol N-acetyl-beta-D-mannosaminyltransferase: RSJ16_15260.
  D-Alanine + alpha-Glycosylated WTA => (Ala)1 (Glc)1 (GlcNAc)1 (Gro)2 (ManNAc)1 (*)1 (P)2 (PP-Und)1. ATP + D-Alanine + alpha-Glycosylated WTA <=> AMP + Diphosphate + G13180 (R12863, EC 6.1.1.13). Catalysed by D-alanine--poly(phosphoribitol) ligase subunit 1: RSJ16_04125; D-alanine transfer protein: RSJ16_04120; D-alanine--poly(phosphoribitol) ligase subunit 2: RSJ16_04135.
  CDP-ribitol + Und-PP-GlcNAc-ManNAc-GroP-RboP => PolyRboP-WTA. n CDP-ribitol + Und-PP-GlcNAc-ManNAc-GroP-RboP <=> n CMP + PolyRboP-WTA (R12865, EC 2.7.8.47). Catalysed by CDP-ribitol ribitolphosphotransferase / teichoic acid ribitol-phosphate polymerase: RSJ16_02160.
  D-Alanine + beta-Glycosylated WTA => (Ala)1 (Glc)1 (GlcNAc)1 (Gro)1 (ManNAc)1 (Rib-ol)2 (*)1 (P)3 (PP-Und)1. ATP + D-Alanine + beta-Glycosylated WTA <=> AMP + Diphosphate + G13171 (R12867, EC 6.1.1.13). Catalysed by D-alanine--poly(phosphoribitol) ligase subunit 1: RSJ16_04125; D-alanine transfer protein: RSJ16_04120; D-alanine--poly(phosphoribitol) ligase subunit 2: RSJ16_04135.
  (GlcNAc)1 (Gro)2 (ManNAc)1 (P)2 (PP-Und)1 + CDP-ribitol => (GlcNAc)1 (Gro)2 (ManNAc)1 (Rib-ol)1 (*)1 (P)3 (PP-Und)1. n CDP-ribitol + G13172 <=> n CMP + G13173 (R12869, EC 2.7.8.14). Catalysed by CDP-ribitol ribitolphosphotransferase / teichoic acid ribitol-phosphate polymerase: RSJ16_02160.
  D-Alanine + alpha-O-GlcNAcylated WTA => (Ala)1 (GlcNAc)2 (Gro)2 (ManNAc)1 (Rib-ol)1 (*)1 (P)3 (PP-Und)1. ATP + D-Alanine + alpha-O-GlcNAcylated WTA <=> AMP + Diphosphate + G13175 (R12871, EC 6.1.1.13). Catalysed by D-alanine--poly(phosphoribitol) ligase subunit 1: RSJ16_04125; D-alanine transfer protein: RSJ16_04120; D-alanine--poly(phosphoribitol) ligase subunit 2: RSJ16_04135.
  D-Alanine + beta-O-GlcNAcylated WTA => (Ala)1 (GlcNAc)2 (Gro)2 (ManNAc)1 (Rib-ol)1 (*)1 (P)3 (PP-Und)1. ATP + D-Alanine + beta-O-GlcNAcylated WTA <=> AMP + Diphosphate + G13177 (R12873, EC 6.1.1.13). Catalysed by D-alanine--poly(phosphoribitol) ligase subunit 1: RSJ16_04125; D-alanine transfer protein: RSJ16_04120; D-alanine--poly(phosphoribitol) ligase subunit 2: RSJ16_04135.
  D-Alanine + (GlcNAc)2 (Gro)2 (ManNAc)1 (Rib-ol)1 (*)1 (P)3 (PP-Und)1 => (Ala)1 (GlcNAc)2 (Gro)2 (ManNAc)1 (Rib-ol)1 (*)1 (P)3 (PP-Und)1. ATP + D-Alanine + G13178 <=> AMP + Diphosphate + G13179 (R12875, EC 6.1.1.13). Catalysed by D-alanine--poly(phosphoribitol) ligase subunit 1: RSJ16_04125; D-alanine transfer protein: RSJ16_04120; D-alanine--poly(phosphoribitol) ligase subunit 2: RSJ16_04135.
  UDP-D-glucose + 1,2-Diacyl-sn-glycerol => beta-Glc-DAG. UDP-D-glucose + 1,2-Diacyl-sn-glycerol <=> UDP + beta-Glc-DAG (R12898, EC 2.4.1.315). Catalysed by processive 1,2-diacylglycerol beta-glucosyltransferase: RSJ16_00340, RSJ16_13250.
  UDP-D-glucose + beta-Glc-DAG => Glc2-DAG. UDP-D-glucose + beta-Glc-DAG <=> UDP + Glc2-DAG (R12899, EC 2.4.1.315). Catalysed by processive 1,2-diacylglycerol beta-glucosyltransferase: RSJ16_00340, RSJ16_13250.
